PpGpp biosynthesis in Congregibacter litoralis KT71

Class: Purine metabolism. Proteins placed by automatic annotation (unreviewed entries).

Sub-pathway: ppGpp from GDP
Step 1 of 1: guanosine-3',5'-bis(diphosphate) 3'-diphosphatase (EC 3.1.7.2). Genes: KT71_05035 (A4A9A4)
  guanosine 3',5'-bis(diphosphate) + H2O = GDP + diphosphate + H(+) [RHEA:14253]
